# Peptidoglycan biosynthesis - Lactobacillus mulieris
KEGG pathway lmul00550
Organism: Lactobacillus mulieris (Prokaryotes > Bacteria > Bacilli > Lactobacillus)
The steps and any description are KEGG's general ones. This genome's genes are matched to them by orthology.
Only part of this genome's gene assignments is listed here.
Class: Metabolism > Glycan biosynthesis and metabolism

Reactions
- UDP-N-acetyl-alpha-D-glucosamine => UDP-N-acetyl-3-(1-carboxyvinyl)-D-glucosamine. Phosphoenolpyruvate + UDP-N-acetyl-alpha-D-glucosamine <=> UDP-N-acetyl-3-(1-carboxyvinyl)-D-glucosamine + Orthophosphate (R00660, EC 2.5.1.7). Catalysed by UDP-N-acetylglucosamine 1-carboxyvinyltransferase: PUW59_08340.
- UDP-N-acetyl-3-(1-carboxyvinyl)-D-glucosamine => UDP-N-acetylmuramate. UDP-N-acetylmuramate + NAD+ <=> UDP-N-acetyl-3-(1-carboxyvinyl)-D-glucosamine + NADH + H+ (R03191, EC 1.3.1.98). Catalysed by UDP-N-acetylmuramate dehydrogenase: murB (PUW59_06535).
- UDP-N-acetylmuramoyl-L-alanine => UDP-N-acetylmuramoyl-L-alanyl-D-glutamate. ATP + UDP-N-acetylmuramoyl-L-alanine + D-Glutamate <=> ADP + Orthophosphate + UDP-N-acetylmuramoyl-L-alanyl-D-glutamate (R02783, EC 6.3.2.9). Catalysed by UDP-N-acetylmuramoylalanine--D-glutamate ligase: murD (PUW59_03170).
- UDP-N-acetylmuramoyl-L-alanyl-gamma-D-glutamyl-L-lysine + D-Alanyl-D-alanine => UDPMurNAc(oyl-L-Ala-D-gamma-Glu-L-Lys-D-Ala-D-Ala). ATP + UDP-N-acetylmuramoyl-L-alanyl-gamma-D-glutamyl-L-lysine + D-Alanyl-D-alanine <=> ADP + Orthophosphate + UDPMurNAc(oyl-L-Ala-D-gamma-Glu-L-Lys-D-Ala-D-Ala) (R04573, EC 6.3.2.10). Catalysed by UDP-N-acetylmuramoyl-tripeptide--D-alanyl-D-alanine ligase: PUW59_08205.
- UDPMurNAc(oyl-L-Ala-D-gamma-Glu-L-Lys-D-Ala-D-Ala) + di-trans,poly-cis-Undecaprenyl phosphate => MurAc(oyl-L-Ala-D-gamma-Glu-L-Lys-D-Ala-D-Ala)-diphospho-undecaprenol. UDPMurNAc(oyl-L-Ala-D-gamma-Glu-L-Lys-D-Ala-D-Ala) + di-trans,poly-cis-Undecaprenyl phosphate <=> UMP + MurAc(oyl-L-Ala-D-gamma-Glu-L-Lys-D-Ala-D-Ala)-diphospho-undecaprenol (R05629, EC 2.7.8.13). Catalysed by phospho-N-acetylmuramoyl-pentapeptide-transferase: mraY (PUW59_03165).
- MurAc(oyl-L-Ala-D-gamma-Glu-L-Lys-D-Ala-D-Ala)-diphospho-undecaprenol => Undecaprenyl-diphospho-N-acetylmuramoyl-(N-acetylglucosamine)-L-alanyl-gamma-D-glutamyl-L-lysyl-D-alanyl-D-alanine. MurAc(oyl-L-Ala-D-gamma-Glu-L-Lys-D-Ala-D-Ala)-diphospho-undecaprenol + UDP-N-acetyl-alpha-D-glucosamine <=> Undecaprenyl-diphospho-N-acetylmuramoyl-(N-acetylglucosamine)-L-alanyl-gamma-D-glutamyl-L-lysyl-D-alanyl-D-alanine + UDP (R05662, EC 2.4.1.227). Catalysed by UDP-N-acetylglucosamine--N-acetylmuramyl-(pentapeptide) pyrophosphoryl-undecaprenol N-acetylglucosamine transferase: murG (PUW59_03175).
- Undecaprenyl-diphospho-N-acetylmuramoyl-(N-acetylglucosamine)-L-alanyl-gamma-D-glutamyl-L-lysyl-D-alanyl-D-alanine => Undecaprenyl-diphospho-N-acetylmuramoyl-(N-acetylglucosamine)-L-alanyl-D-isoglutaminyl-L-lysyl-D-alanyl-D-alanine. ATP + Undecaprenyl-diphospho-N-acetylmuramoyl-(N-acetylglucosamine)-L-alanyl-gamma-D-glutamyl-L-lysyl-D-alanyl-D-alanine + Ammonia <=> ADP + Orthophosphate + Undecaprenyl-diphospho-N-acetylmuramoyl-(N-acetylglucosamine)-L-alanyl-D-isoglutaminyl-L-lysyl-D-alanyl-D-alanine (R05030, EC 6.3.5.13). Catalysed by lipid II isoglutaminyl synthase (glutamine-hydrolysing): PUW59_08780; lipid II isoglutaminyl synthase (glutamine-hydrolysing): PUW59_02965.
- UDP-N-acetylmuramoyl-L-alanyl-D-glutamate => UDP-N-acetylmuramoyl-L-alanyl-gamma-D-glutamyl-meso-2,6-diaminopimelate. ATP + UDP-N-acetylmuramoyl-L-alanyl-D-glutamate + meso-2,6-Diaminoheptanedioate <=> ADP + Orthophosphate + UDP-N-acetylmuramoyl-L-alanyl-gamma-D-glutamyl-meso-2,6-diaminopimelate (R02788, EC 6.3.2.13). Catalysed by UDP-N-acetylmuramoyl-L-alanyl-D-glutamate--2,6-diaminopimelate ligase: PUW59_01025.
- UDP-N-acetylmuramoyl-L-alanyl-gamma-D-glutamyl-meso-2,6-diaminopimelate + D-Alanyl-D-alanine => UDP-N-acetylmuramoyl-L-alanyl-D-glutamyl-6-carboxy-L-lysyl-D-alanyl-D-alanine. ATP + UDP-N-acetylmuramoyl-L-alanyl-gamma-D-glutamyl-meso-2,6-diaminopimelate + D-Alanyl-D-alanine <=> ADP + Orthophosphate + UDP-N-acetylmuramoyl-L-alanyl-D-glutamyl-6-carboxy-L-lysyl-D-alanyl-D-alanine (R04617, EC 6.3.2.10). Catalysed by UDP-N-acetylmuramoyl-tripeptide--D-alanyl-D-alanine ligase: PUW59_08205.
- UDP-N-acetylmuramoyl-L-alanyl-D-glutamyl-6-carboxy-L-lysyl-D-alanyl-D-alanine + di-trans,poly-cis-Undecaprenyl phosphate => Undecaprenyl-diphospho-N-acetylmuramoyl-L-alanyl-D-glutamyl-meso-2,6-diaminopimeloyl-D-alanyl-D-alanine. UDP-N-acetylmuramoyl-L-alanyl-D-glutamyl-6-carboxy-L-lysyl-D-alanyl-D-alanine + di-trans,poly-cis-Undecaprenyl phosphate <=> UMP + Undecaprenyl-diphospho-N-acetylmuramoyl-L-alanyl-D-glutamyl-meso-2,6-diaminopimeloyl-D-alanyl-D-alanine (R05630, EC 2.7.8.13). Catalysed by phospho-N-acetylmuramoyl-pentapeptide-transferase: mraY.
- Undecaprenyl-diphospho-N-acetylmuramoyl-L-alanyl-D-glutamyl-meso-2,6-diaminopimeloyl-D-alanyl-D-alanine => Undecaprenyl-diphospho-N-acetylmuramoyl-(N-acetylglucosamine)-L-alanyl-D-glutamyl-meso-2,6-diaminopimeloyl-D-alanyl-D-alanine. Undecaprenyl-diphospho-N-acetylmuramoyl-L-alanyl-D-glutamyl-meso-2,6-diaminopimeloyl-D-alanyl-D-alanine + UDP-N-acetyl-alpha-D-glucosamine <=> Undecaprenyl-diphospho-N-acetylmuramoyl-(N-acetylglucosamine)-L-alanyl-D-glutamyl-meso-2,6-diaminopimeloyl-D-alanyl-D-alanine + UDP (R05032, EC 2.4.1.227). Catalysed by UDP-N-acetylglucosamine--N-acetylmuramyl-(pentapeptide) pyrophosphoryl-undecaprenol N-acetylglucosamine transferase: murG.
- UDP-N-acetyl-3-(1-carboxyvinyl)-D-glucosamine => UDP-N-acetylmuramate. UDP-N-acetylmuramate + NADP+ <=> UDP-N-acetyl-3-(1-carboxyvinyl)-D-glucosamine + NADPH + H+ (R03192, EC 1.3.1.98). Catalysed by UDP-N-acetylmuramate dehydrogenase: murB.
- D-Alanine <=> D-Alanyl-D-alanine. ATP + 2 D-Alanine <=> ADP + Orthophosphate + D-Alanyl-D-alanine (R01150, EC 6.3.2.4). Catalysed by D-alanine-D-alanine ligase: PUW59_00725.
- trans,trans-Farnesyl diphosphate => di-trans,poly-cis-Undecaprenyl diphosphate. trans,trans-Farnesyl diphosphate + 8 Isopentenyl diphosphate <=> di-trans,poly-cis-Undecaprenyl diphosphate + 8 Diphosphate (R06447, EC 2.5.1.31). Catalysed by undecaprenyl diphosphate synthase: PUW59_05620.
- di-trans,poly-cis-Undecaprenyl diphosphate => di-trans,poly-cis-Undecaprenyl phosphate. di-trans,poly-cis-Undecaprenyl diphosphate + H2O <=> di-trans,poly-cis-Undecaprenyl phosphate + Orthophosphate (R05627, EC 3.6.1.27). Catalysed by undecaprenyl-diphosphatase: PUW59_06810; undecaprenyl-diphosphatase: PUW59_07395.

Other genes on the map
- PUW59_03320: putative peptidoglycan glycosyltransferase FtsW [K03588; EC 2.4.99.28]
- PUW59_04620: transglycosylase domain-containing protein [K05366; EC 2.4.99.28, 3.4.16.4]
- PUW59_03055: FtsW\/RodA\/SpoVE family cell cycle protein [K05837; EC 2.4.99.28]
- PUW59_02050: serine hydrolase [K07258; EC 3.4.16.4]
- PUW59_04950: D-alanyl-D-alanine carboxypeptidase [K07258; EC 3.4.16.4]
- PUW59_03160: penicillin-binding transpeptidase domain-containing protein [K08724]
- PUW59_02075: PBP1A family penicillin-binding protein [K12555; EC 2.4.99.28, 3.4.16.4]
